L-serine biosynthesis in Serinus canaria

Class: Amino-acid biosynthesis. Proteins placed by automatic annotation (unreviewed entries).

Sub-pathway: L-serine from 3-phospho-D-glycerate
Step 2 of 3: phosphoserine transaminase (EC 2.6.1.52). Genes: PSAT1 (A0A8C9NM02)
  O-phospho-L-serine + 2-oxoglutarate = 3-phosphooxypyruvate + L-glutamate [RHEA:14329]
Step 3 of 3: phosphoserine phosphatase (EC 3.1.3.3). Genes: PSPH (A0A8C9MTM6)
  O-phospho-L-serine + H2O = L-serine + phosphate [RHEA:21208]
  O-phospho-D-serine + H2O = D-serine + phosphate [RHEA:24873]
